Acarbose and validamycin biosynthesis - Pseudomonas canadensis
KEGG pathway pcaa00525
Organism: Pseudomonas canadensis (Prokaryotes > Bacteria > other Gammaproteobacteria > Pseudomonas)
The steps and any description are KEGG's general ones. This genome's genes are matched to them by orthology.
Class: Metabolism > Biosynthesis of other secondary metabolites

Reactions
  D-Glucose 1-phosphate => dTDP-glucose. dTTP + D-Glucose 1-phosphate <=> Diphosphate + dTDP-glucose (R02328, EC 2.7.7.24). Catalysed by glucose-1-phosphate thymidylyltransferase: rfbA (V6L78_01990).
  dTDP-glucose => dTDP-4-oxo-6-deoxy-D-glucose. dTDP-glucose <=> dTDP-4-oxo-6-deoxy-D-glucose + H2O (R06513, EC 4.2.1.46). Catalysed by dTDP-glucose 4,6-dehydratase: rfbB (V6L78_01985).
